(R)-mevalonate degradation in Chryseobacterium polytrichastri

Class: Metabolic intermediate metabolism. Proteins placed by automatic annotation (unreviewed entries).

Sub-pathway: (S)-3-hydroxy-3-methylglutaryl-CoA from (R)-mevalonate
Step 1 of 1: hydroxymethylglutaryl-CoA reductase (EC 1.1.1.88). Genes: SAMN05444267_10309 (A0A1M7F1A3)
  (R)-mevalonate + 2 NAD(+) + CoA = (3S)-3-hydroxy-3-methylglutaryl-CoA + 2 NADH + 2 H(+) [RHEA:14833]
